Organism: Lactococcus lactis 1064-C11
Source: Lactococcus_lactis_1064_C11_PGDB PathoLogic 1.0 (computationally predicted pathway/genome database)

Reaction steps:
1. all-trans-nonaprenyl diphosphate + 1,4-dihydroxy-2-naphthoate + H+ => demethylmenaquinol-9 + diphosphate + CO2 (EC 2.5.1.74)
   enzyme: 1,4-dihydroxy-2-naphthoate octaprenyltransferase, encoded by menA_2 (PPHIGDPK_00432), menA_3 (PPHIGDPK_01164), menA_1 (PPHIGDPK_00318)

Genes (3): menA_2, menA_3, menA_1

The pathway described above is: demethylmenaquinol-9 biosynthesis

Identifier: PWY-5851
Synonyms: demethylmenaquinone-9 biosynthesis
Pathway class: Demethylmenaquinol Biosynthesis
Part of: superpathway of menaquinol-9 biosynthesis; superpathway of demethylmenaquinol-9 biosynthesis
Linked pathways: 1,4-dihydroxy-2-naphthoate -> 2-carboxy-1,4-naphthoquinol biosynthesis; all-trans-nonaprenyl diphosphate -> nonaprenyl diphosphate biosynthesis I; demethylmenaquinol-9 -> menaquinol-9 biosynthesis
Evidence: experimental
